# Pavir.4KG050200 targets (part 5 of 15)

Organism: Panicum virgatum
Source: PlantRegMap

Genes with the motif in their promoter, continued:
Pavir.3KG347300, Pavir.3KG347500, Pavir.3KG347700, Pavir.3KG347900, Pavir.3KG349000, Pavir.3KG349300, Pavir.3KG349700, Pavir.3KG350200, Pavir.3KG351200, Pavir.3KG352000, Pavir.3KG352900, Pavir.3KG353300, Pavir.3KG353900, Pavir.3KG354700, Pavir.3KG354800, Pavir.3KG355200, Pavir.3KG355500, Pavir.3KG356100, Pavir.3KG356200, Pavir.3KG356300, Pavir.3KG356600, Pavir.3KG356700, Pavir.3KG357000, Pavir.3KG357100, Pavir.3KG357600,
Pavir.3KG357700, Pavir.3KG358200, Pavir.3KG358900, Pavir.3KG360200, Pavir.3KG360500, Pavir.3KG360700, Pavir.3KG361200, Pavir.3KG361300, Pavir.3KG362000, Pavir.3KG363000, Pavir.3KG363300, Pavir.3KG363400, Pavir.3KG363900, Pavir.3KG364000, Pavir.3KG364100, Pavir.3KG364300, Pavir.3KG366300, Pavir.3KG366400, Pavir.3KG367300, Pavir.3KG367400, Pavir.3KG367800, Pavir.3KG368100, Pavir.3KG368600, Pavir.3KG369500, Pavir.3KG369600,
Pavir.3KG369700, Pavir.3KG369800, Pavir.3KG369900, Pavir.3KG370600, Pavir.3KG370900, Pavir.3KG371300, Pavir.3KG371500, Pavir.3KG372600, Pavir.3KG373000, Pavir.3KG373500, Pavir.3KG373900, Pavir.3KG375100, Pavir.3KG375400, Pavir.3KG375500, Pavir.3KG375600, Pavir.3KG375700, Pavir.3KG375800, Pavir.3KG376000, Pavir.3KG376100, Pavir.3KG376300, Pavir.3KG376400, Pavir.3KG377100, Pavir.3KG377300, Pavir.3KG377700, Pavir.3KG378000,
Pavir.3KG378900, Pavir.3KG379100, Pavir.3KG380000, Pavir.3KG380800, Pavir.3KG381500, Pavir.3KG381900, Pavir.3KG382200, Pavir.3KG382700, Pavir.3KG382800, Pavir.3KG383200, Pavir.3KG383400, Pavir.3KG383700, Pavir.3KG384300, Pavir.3KG384600, Pavir.3KG384700, Pavir.3KG385300, Pavir.3KG385800, Pavir.3KG385900, Pavir.3KG386400, Pavir.3KG388000, Pavir.3KG388200, Pavir.3KG388400, Pavir.3KG388800, Pavir.3KG389800, Pavir.3KG390200,
Pavir.3KG391300, Pavir.3KG391900, Pavir.3KG392100, Pavir.3KG392900, Pavir.3KG393700, Pavir.3KG394000, Pavir.3KG394200, Pavir.3KG394600, Pavir.3KG395800, Pavir.3KG395900, Pavir.3KG396300, Pavir.3KG396900, Pavir.3KG397400, Pavir.3KG397600, Pavir.3KG397700, Pavir.3KG397900, Pavir.3KG399700, Pavir.3KG400500, Pavir.3KG400900, Pavir.3KG401700, Pavir.3KG401800, Pavir.3KG402400, Pavir.3KG402500, Pavir.3KG403100, Pavir.3KG403300,
Pavir.3KG403400, Pavir.3KG403600, Pavir.3KG403800, Pavir.3KG404000, Pavir.3KG404300, Pavir.3KG404600, Pavir.3KG404700, Pavir.3KG404900, Pavir.3KG405200, Pavir.3KG405900, Pavir.3KG406300, Pavir.3KG406800, Pavir.3KG407000, Pavir.3KG407500, Pavir.3KG408000, Pavir.3KG408100, Pavir.3KG408500, Pavir.3KG409200, Pavir.3KG409800, Pavir.3KG410200, Pavir.3KG411100, Pavir.3KG411300, Pavir.3KG412400, Pavir.3KG412500, Pavir.3KG412900,
Pavir.3KG413500, Pavir.3KG413800, Pavir.3KG414000, Pavir.3KG414100, Pavir.3KG415500, Pavir.3KG415900, Pavir.3KG416000, Pavir.3KG417300, Pavir.3KG417800, Pavir.3KG417900, Pavir.3KG418700, Pavir.3KG419000, Pavir.3KG419300, Pavir.3KG419700, Pavir.3KG421400, Pavir.3KG422000, Pavir.3KG422900, Pavir.3KG423200, Pavir.3KG423500, Pavir.3KG423600, Pavir.3KG424100, Pavir.3KG424300, Pavir.3KG424400, Pavir.3KG424500, Pavir.3KG424600,
Pavir.3KG424900, Pavir.3KG425000, Pavir.3KG425100, Pavir.3KG425600, Pavir.3KG425900, Pavir.3KG426600, Pavir.3KG428000, Pavir.3KG428400, Pavir.3KG429000, Pavir.3KG430400, Pavir.3KG430500, Pavir.3KG430800, Pavir.3KG430900, Pavir.3KG431100, Pavir.3KG431700, Pavir.3KG433700, Pavir.3KG433900, Pavir.3KG434400, Pavir.3KG434600, Pavir.3KG435500, Pavir.3KG436200, Pavir.3KG436400, Pavir.3KG436800, Pavir.3KG436900, Pavir.3KG437400,
Pavir.3KG437500, Pavir.3KG438400, Pavir.3KG438600, Pavir.3KG438700, Pavir.3KG438900, Pavir.3KG439000, Pavir.3KG440100, Pavir.3KG440200, Pavir.3KG441100, Pavir.3KG441500, Pavir.3KG441700, Pavir.3KG442100, Pavir.3KG442900, Pavir.3KG443300, Pavir.3KG443400, Pavir.3KG443700, Pavir.3KG443800, Pavir.3KG444000, Pavir.3KG445000, Pavir.3KG445300, Pavir.3KG445800, Pavir.3KG446400, Pavir.3KG446800, Pavir.3KG447000, Pavir.3KG447600,
Pavir.3KG447700, Pavir.3KG447900, Pavir.3KG448300, Pavir.3KG448400, Pavir.3KG448500, Pavir.3KG448700, Pavir.3KG449000, Pavir.3KG449100, Pavir.3KG449400, Pavir.3KG450100, Pavir.3KG450500, Pavir.3KG450700, Pavir.3KG450800, Pavir.3KG450900, Pavir.3KG451100, Pavir.3KG451700, Pavir.3KG452000, Pavir.3KG452100, Pavir.3KG452300, Pavir.3KG452400, Pavir.3KG452500, Pavir.3KG453000, Pavir.3KG453100, Pavir.3KG453500, Pavir.3KG453800,
Pavir.3KG453900, Pavir.3KG454200, Pavir.3KG454400, Pavir.3KG454600, Pavir.3KG454800, Pavir.3KG454900, Pavir.3KG456000, Pavir.3KG456400, Pavir.3KG456700, Pavir.3KG457000, Pavir.3KG457300, Pavir.3KG457800, Pavir.3KG457900, Pavir.3KG458100, Pavir.3KG458200, Pavir.3KG458500, Pavir.3KG458600, Pavir.3KG458800, Pavir.3KG459300, Pavir.3KG459400, Pavir.3KG459500, Pavir.3KG460000, Pavir.3KG460300, Pavir.3KG460500, Pavir.3KG460600,
Pavir.3KG461000, Pavir.3KG461300, Pavir.3KG461600, Pavir.3KG461800, Pavir.3KG461900, Pavir.3KG462400, Pavir.3KG462800, Pavir.3KG463100, Pavir.3KG463500, Pavir.3KG464800, Pavir.3KG464900, Pavir.3KG466000, Pavir.3KG466500, Pavir.3KG466800, Pavir.3KG467100, Pavir.3KG467300, Pavir.3KG467400, Pavir.3KG468900, Pavir.3KG469000, Pavir.3KG469800, Pavir.3KG469900, Pavir.3KG471800, Pavir.3KG472400, Pavir.3KG472700, Pavir.3KG473400,
Pavir.3KG473900, Pavir.3KG475300, Pavir.3KG475700, Pavir.3KG476400, Pavir.3KG476500, Pavir.3KG476600, Pavir.3KG477100, Pavir.3KG477200, Pavir.3KG477500, Pavir.3KG477800, Pavir.3KG478000, Pavir.3KG478300, Pavir.3KG479300, Pavir.3KG479400, Pavir.3KG479800, Pavir.3KG480700, Pavir.3KG480800, Pavir.3KG481000, Pavir.3KG481500, Pavir.3KG481900, Pavir.3KG483000, Pavir.3KG483100, Pavir.3KG483200, Pavir.3KG483700, Pavir.3KG484300,
Pavir.3KG485300, Pavir.3KG485500, Pavir.3KG486500, Pavir.3KG486600, Pavir.3KG486800, Pavir.3KG487000, Pavir.3KG487300, Pavir.3KG487700, Pavir.3KG488000, Pavir.3KG488100, Pavir.3KG488300, Pavir.3KG489200, Pavir.3KG489700, Pavir.3KG489900, Pavir.3KG490200, Pavir.3KG490300, Pavir.3KG490700, Pavir.3KG491100, Pavir.3KG491600, Pavir.3KG491800, Pavir.3KG492400, Pavir.3KG492500, Pavir.3KG492600, Pavir.3KG492900, Pavir.3KG493200,
Pavir.3KG493500, Pavir.3KG493600, Pavir.3KG494200, Pavir.3KG494700, Pavir.3KG495200, Pavir.3KG495400, Pavir.3KG496100, Pavir.3KG496500, Pavir.3KG497100, Pavir.3KG498000, Pavir.3KG498200, Pavir.3KG498800, Pavir.3KG499000, Pavir.3KG499500, Pavir.3KG499800, Pavir.3KG500200, Pavir.3KG500600, Pavir.3KG500700, Pavir.3KG501400, Pavir.3KG503200, Pavir.3KG503400, Pavir.3KG504100, Pavir.3KG504400, Pavir.3KG504700, Pavir.3KG505900,
Pavir.3KG506300, Pavir.3KG506400, Pavir.3KG506900, Pavir.3KG507000, Pavir.3KG507100, Pavir.3KG507400, Pavir.3KG507800, Pavir.3KG508600, Pavir.3KG508800, Pavir.3KG510200, Pavir.3KG510500, Pavir.3KG512200, Pavir.3KG512700, Pavir.3KG512800, Pavir.3KG513200, Pavir.3KG513400, Pavir.3KG513700, Pavir.3KG513800, Pavir.3KG514000, Pavir.3KG514200, Pavir.3KG514800, Pavir.3KG515000, Pavir.3KG515100, Pavir.3KG515200, Pavir.3KG515700,
Pavir.3KG516100, Pavir.3KG516700, Pavir.3KG516900, Pavir.3KG517600, Pavir.3KG517800, Pavir.3KG518100, Pavir.3KG518400, Pavir.3KG520100, Pavir.3KG520400, Pavir.3KG520700, Pavir.3KG521900, Pavir.3KG522000, Pavir.3KG522100, Pavir.3KG522200, Pavir.3KG523400, Pavir.3KG523500, Pavir.3KG523700, Pavir.3KG524000, Pavir.3KG524100, Pavir.3KG524200, Pavir.3KG524500, Pavir.3KG524800, Pavir.3KG525200, Pavir.3KG525300, Pavir.3KG525900,
Pavir.3KG526000, Pavir.3KG526400, Pavir.3KG526600, Pavir.3KG527100, Pavir.3KG527200, Pavir.3KG527300, Pavir.3KG527600, Pavir.3KG528000, Pavir.3KG528300, Pavir.3KG528400, Pavir.3KG529000, Pavir.3KG529300, Pavir.3KG529500, Pavir.3KG529600, Pavir.3KG529700, Pavir.3KG529900, Pavir.3KG530100, Pavir.3KG530200, Pavir.3KG530300, Pavir.3KG530700, Pavir.3KG530900, Pavir.3KG531000, Pavir.3KG531100, Pavir.3KG531300, Pavir.3KG531500,
Pavir.3KG531600, Pavir.3KG531800, Pavir.3KG532400, Pavir.3KG532900, Pavir.3KG533100, Pavir.3KG533500, Pavir.3KG533700, Pavir.3KG533800, Pavir.3KG533900, Pavir.3KG534100, Pavir.3KG534300, Pavir.3KG534500, Pavir.3KG535400, Pavir.3KG535500, Pavir.3KG536100, Pavir.3KG536600, Pavir.3KG536900, Pavir.3KG537000, Pavir.3KG537400, Pavir.3KG537500, Pavir.3KG537700, Pavir.3KG537800, Pavir.3KG538000, Pavir.3KG538200, Pavir.3KG538400,
Pavir.3KG538500, Pavir.3KG538700, Pavir.3KG539900, Pavir.3KG540300, Pavir.3KG540700, Pavir.3KG540800, Pavir.3KG541000, Pavir.3KG541200, Pavir.3KG541400, Pavir.3KG541700, Pavir.3KG541900, Pavir.3KG542200, Pavir.3KG542500, Pavir.3KG542600, Pavir.3KG542800, Pavir.3KG543000, Pavir.3KG543400, Pavir.3KG543500, Pavir.3KG543600, Pavir.3KG543700, Pavir.3KG543800, Pavir.3KG543900, Pavir.3KG544000, Pavir.3KG544100, Pavir.3KG544500,
Pavir.3KG544600, Pavir.3KG545000, Pavir.3KG545100, Pavir.3KG545700, Pavir.3KG546200, Pavir.3KG546600, Pavir.3KG546700, Pavir.3KG546800, Pavir.3KG546900, Pavir.3KG547400, Pavir.3KG547600, Pavir.3KG548400, Pavir.3KG548600, Pavir.3KG548900, Pavir.3KG549100, Pavir.3KG549600, Pavir.3KG550300, Pavir.3KG550600, Pavir.3KG551900, Pavir.3KG552000, Pavir.3KG552100, Pavir.3KG552500, Pavir.3KG554000, Pavir.3KG554200, Pavir.3KG554500,
Pavir.3KG554800, Pavir.3KG554900, Pavir.3KG555700, Pavir.3KG556000, Pavir.3KG556300, Pavir.3KG556600, Pavir.3KG556700, Pavir.3KG557100, Pavir.3KG557400, Pavir.3KG558700, Pavir.3KG558900, Pavir.3KG559400, Pavir.3KG559500, Pavir.3KG559600, Pavir.3KG559700, Pavir.3KG560400, Pavir.3KG560600, Pavir.3KG560700, Pavir.3KG560800, Pavir.3KG561000, Pavir.3KG561200, Pavir.3KG562200, Pavir.3KG562400, Pavir.3KG562500, Pavir.3KG562700,
Pavir.3KG563100, Pavir.3KG563300, Pavir.3KG563800, Pavir.3KG564200, Pavir.3KG565000, Pavir.3KG565800, Pavir.3KG566000, Pavir.3KG566400, Pavir.3KG566500, Pavir.3KG567600, Pavir.3KG567700, Pavir.3KG567800, Pavir.3KG567900, Pavir.3KG568000, Pavir.3KG568800, Pavir.3KG570800, Pavir.3KG571000, Pavir.3KG571600, Pavir.3KG573200, Pavir.3KG573700, Pavir.3KG573800, Pavir.3KG573900, Pavir.3KG574200, Pavir.3KG574400, Pavir.3KG574600,
Pavir.3KG574700, Pavir.3KG575200, Pavir.3KG575300, Pavir.3KG576200, Pavir.3KG576500, Pavir.3KG577000, Pavir.3KG577200, Pavir.3KG577300, Pavir.3NG000300, Pavir.3NG002000, Pavir.3NG002600, Pavir.3NG003100, Pavir.3NG005200, Pavir.3NG005300, Pavir.3NG005800, Pavir.3NG006000, Pavir.3NG006100, Pavir.3NG006500, Pavir.3NG006800, Pavir.3NG007200, Pavir.3NG007700, Pavir.3NG009100, Pavir.3NG009500, Pavir.3NG009600, Pavir.3NG009800,
Pavir.3NG011000, Pavir.3NG011900, Pavir.3NG012800, Pavir.3NG013700, Pavir.3NG013800, Pavir.3NG014100, Pavir.3NG015300, Pavir.3NG015400, Pavir.3NG015800, Pavir.3NG015900, Pavir.3NG016000, Pavir.3NG016700, Pavir.3NG017100, Pavir.3NG017400, Pavir.3NG018300, Pavir.3NG019000, Pavir.3NG019300, Pavir.3NG019700, Pavir.3NG020300, Pavir.3NG020500, Pavir.3NG021000, Pavir.3NG021100, Pavir.3NG021700, Pavir.3NG021900, Pavir.3NG022100,
Pavir.3NG022400, Pavir.3NG022700, Pavir.3NG022900, Pavir.3NG023200, Pavir.3NG023300, Pavir.3NG024100, Pavir.3NG025000, Pavir.3NG025900, Pavir.3NG026400, Pavir.3NG026800, Pavir.3NG027000, Pavir.3NG027100, Pavir.3NG027400, Pavir.3NG027600, Pavir.3NG028200, Pavir.3NG028600, Pavir.3NG028800, Pavir.3NG029000, Pavir.3NG029100, Pavir.3NG030000, Pavir.3NG030700, Pavir.3NG031000, Pavir.3NG031400, Pavir.3NG031700, Pavir.3NG034600,
Pavir.3NG035200, Pavir.3NG035300, Pavir.3NG036000, Pavir.3NG036400, Pavir.3NG036800, Pavir.3NG037000, Pavir.3NG037100, Pavir.3NG037700, Pavir.3NG038100, Pavir.3NG038600, Pavir.3NG039100, Pavir.3NG039200, Pavir.3NG039300, Pavir.3NG039900, Pavir.3NG040400, Pavir.3NG040500, Pavir.3NG041000, Pavir.3NG041800, Pavir.3NG042100, Pavir.3NG042500, Pavir.3NG042900, Pavir.3NG043000, Pavir.3NG043100, Pavir.3NG043200, Pavir.3NG044100,
Pavir.3NG044200, Pavir.3NG044300, Pavir.3NG045100, Pavir.3NG045200, Pavir.3NG045500, Pavir.3NG045800, Pavir.3NG046100, Pavir.3NG046200, Pavir.3NG046300, Pavir.3NG046600, Pavir.3NG046700, Pavir.3NG047100, Pavir.3NG047200, Pavir.3NG047900, Pavir.3NG048100, Pavir.3NG048200, Pavir.3NG048300, Pavir.3NG049900, Pavir.3NG050200, Pavir.3NG050400, Pavir.3NG050700, Pavir.3NG050900, Pavir.3NG051000, Pavir.3NG051100, Pavir.3NG051500,
Pavir.3NG051600, Pavir.3NG051700, Pavir.3NG052000, Pavir.3NG052600, Pavir.3NG052700, Pavir.3NG052800, Pavir.3NG052900, Pavir.3NG053600, Pavir.3NG054000, Pavir.3NG054300, Pavir.3NG054400, Pavir.3NG054500, Pavir.3NG054800, Pavir.3NG055600, Pavir.3NG055700, Pavir.3NG056900, Pavir.3NG059000, Pavir.3NG059100, Pavir.3NG059200, Pavir.3NG059300, Pavir.3NG059400, Pavir.3NG059700, Pavir.3NG059800, Pavir.3NG060000, Pavir.3NG060300,
Pavir.3NG061400, Pavir.3NG061500, Pavir.3NG062500, Pavir.3NG063500, Pavir.3NG064200, Pavir.3NG065200, Pavir.3NG066400, Pavir.3NG067200, Pavir.3NG068400, Pavir.3NG068800, Pavir.3NG069200, Pavir.3NG070100, Pavir.3NG070600, Pavir.3NG070800, Pavir.3NG071000, Pavir.3NG071200, Pavir.3NG071300, Pavir.3NG071400, Pavir.3NG071500, Pavir.3NG072100, Pavir.3NG072700, Pavir.3NG073300, Pavir.3NG073400, Pavir.3NG074000, Pavir.3NG074300,
Pavir.3NG074500, Pavir.3NG076000, Pavir.3NG076100, Pavir.3NG076500, Pavir.3NG077000, Pavir.3NG077200, Pavir.3NG078000, Pavir.3NG079200, Pavir.3NG079500, Pavir.3NG079900, Pavir.3NG080300, Pavir.3NG080900, Pavir.3NG081100, Pavir.3NG081500, Pavir.3NG081800, Pavir.3NG082100, Pavir.3NG082200, Pavir.3NG083000, Pavir.3NG084200, Pavir.3NG084500, Pavir.3NG085300, Pavir.3NG086500, Pavir.3NG087400, Pavir.3NG087500, Pavir.3NG087600,
Pavir.3NG088800, Pavir.3NG088900, Pavir.3NG089500, Pavir.3NG089600, Pavir.3NG089700, Pavir.3NG090000, Pavir.3NG090600, Pavir.3NG092500, Pavir.3NG093000, Pavir.3NG093700, Pavir.3NG093800, Pavir.3NG093900, Pavir.3NG094000, Pavir.3NG096400, Pavir.3NG096600, Pavir.3NG097700, Pavir.3NG097900, Pavir.3NG098300, Pavir.3NG098500, Pavir.3NG099000, Pavir.3NG099200, Pavir.3NG100400, Pavir.3NG100500, Pavir.3NG101200, Pavir.3NG101300,
Pavir.3NG101800, Pavir.3NG102000, Pavir.3NG102400, Pavir.3NG102700, Pavir.3NG102800, Pavir.3NG102900, Pavir.3NG103200, Pavir.3NG105000, Pavir.3NG105500, Pavir.3NG105600, Pavir.3NG106100, Pavir.3NG106300, Pavir.3NG107600, Pavir.3NG108100, Pavir.3NG108200, Pavir.3NG108300, Pavir.3NG108400, Pavir.3NG108700, Pavir.3NG108900, Pavir.3NG109800, Pavir.3NG109900, Pavir.3NG110000, Pavir.3NG110200, Pavir.3NG110300, Pavir.3NG110400,
Pavir.3NG111400, Pavir.3NG111500, Pavir.3NG111600, Pavir.3NG111800, Pavir.3NG112100, Pavir.3NG112300, Pavir.3NG112400, Pavir.3NG112600, Pavir.3NG112900, Pavir.3NG113500, Pavir.3NG114400, Pavir.3NG114700, Pavir.3NG115500, Pavir.3NG115700, Pavir.3NG116300, Pavir.3NG116400, Pavir.3NG116800, Pavir.3NG116900, Pavir.3NG117000, Pavir.3NG117600, Pavir.3NG118000, Pavir.3NG118400, Pavir.3NG118500, Pavir.3NG119200, Pavir.3NG119400,
Pavir.3NG119900, Pavir.3NG121200, Pavir.3NG121300, Pavir.3NG121700, Pavir.3NG122200, Pavir.3NG123500, Pavir.3NG123700, Pavir.3NG123800, Pavir.3NG124000, Pavir.3NG124100, Pavir.3NG124500, Pavir.3NG124600, Pavir.3NG125300, Pavir.3NG125600, Pavir.3NG126800, Pavir.3NG126900, Pavir.3NG127100, Pavir.3NG127200, Pavir.3NG127300, Pavir.3NG128500, Pavir.3NG128600, Pavir.3NG128700, Pavir.3NG129700, Pavir.3NG129800, Pavir.3NG130200,
Pavir.3NG130300, Pavir.3NG131100, Pavir.3NG131300, Pavir.3NG131600, Pavir.3NG131800, Pavir.3NG132100, Pavir.3NG133100, Pavir.3NG133300, Pavir.3NG133500, Pavir.3NG133600, Pavir.3NG134300, Pavir.3NG134500, Pavir.3NG135000, Pavir.3NG135200, Pavir.3NG135300, Pavir.3NG135900, Pavir.3NG136700, Pavir.3NG136800, Pavir.3NG137200, Pavir.3NG137500, Pavir.3NG138100, Pavir.3NG138200, Pavir.3NG138900, Pavir.3NG139200, Pavir.3NG140400,
Pavir.3NG140500, Pavir.3NG141100, Pavir.3NG141700, Pavir.3NG141900, Pavir.3NG142000, Pavir.3NG143100, Pavir.3NG143600, Pavir.3NG144000, Pavir.3NG144100, Pavir.3NG145000, Pavir.3NG145100, Pavir.3NG145300, Pavir.3NG145600, Pavir.3NG145900, Pavir.3NG146100, Pavir.3NG147000, Pavir.3NG147900, Pavir.3NG148600, Pavir.3NG148900, Pavir.3NG150300, Pavir.3NG150600, Pavir.3NG151700, Pavir.3NG152600, Pavir.3NG152700, Pavir.3NG153300,
Pavir.3NG154000, Pavir.3NG154200, Pavir.3NG154900, Pavir.3NG155100, Pavir.3NG155300, Pavir.3NG155800, Pavir.3NG156200, Pavir.3NG157800, Pavir.3NG160900, Pavir.3NG161100, Pavir.3NG162300, Pavir.3NG162500, Pavir.3NG162800, Pavir.3NG163400, Pavir.3NG163600, Pavir.3NG163700, Pavir.3NG164400, Pavir.3NG167100, Pavir.3NG167400, Pavir.3NG168600, Pavir.3NG168900, Pavir.3NG169000, Pavir.3NG169200, Pavir.3NG169300, Pavir.3NG169800,
Pavir.3NG171700, Pavir.3NG172100, Pavir.3NG172200, Pavir.3NG172300, Pavir.3NG172600, Pavir.3NG173000, Pavir.3NG173200, Pavir.3NG174100, Pavir.3NG174500, Pavir.3NG174800, Pavir.3NG174900, Pavir.3NG175700, Pavir.3NG176100, Pavir.3NG176800, Pavir.3NG177500, Pavir.3NG178900, Pavir.3NG179000, Pavir.3NG179100, Pavir.3NG180000, Pavir.3NG180200, Pavir.3NG180700, Pavir.3NG181000, Pavir.3NG181300, Pavir.3NG181900, Pavir.3NG183800,
Pavir.3NG185400, Pavir.3NG185500, Pavir.3NG186100, Pavir.3NG186200, Pavir.3NG186300, Pavir.3NG187000, Pavir.3NG187100, Pavir.3NG187400, Pavir.3NG187900, Pavir.3NG188400, Pavir.3NG188900, Pavir.3NG189900, Pavir.3NG190300, Pavir.3NG190500, Pavir.3NG191700, Pavir.3NG191900, Pavir.3NG192100, Pavir.3NG192900, Pavir.3NG193400, Pavir.3NG194800, Pavir.3NG195000, Pavir.3NG195500, Pavir.3NG195600, Pavir.3NG197200, Pavir.3NG197800,
Pavir.3NG198000, Pavir.3NG198400, Pavir.3NG198700, Pavir.3NG198900, Pavir.3NG199500, Pavir.3NG200900, Pavir.3NG201200, Pavir.3NG201300, Pavir.3NG201400, Pavir.3NG201700, Pavir.3NG202700, Pavir.3NG202800, Pavir.3NG203300, Pavir.3NG203500, Pavir.3NG203600, Pavir.3NG203800, Pavir.3NG204700, Pavir.3NG204800, Pavir.3NG205600, Pavir.3NG206000, Pavir.3NG206500, Pavir.3NG206600, Pavir.3NG207200, Pavir.3NG208300, Pavir.3NG208800,
Pavir.3NG208900, Pavir.3NG209900, Pavir.3NG211000, Pavir.3NG211700, Pavir.3NG212200, Pavir.3NG212300, Pavir.3NG212400, Pavir.3NG213100, Pavir.3NG213700, Pavir.3NG214000, Pavir.3NG214300, Pavir.3NG214400, Pavir.3NG214800, Pavir.3NG214900, Pavir.3NG215400, Pavir.3NG215600, Pavir.3NG215700, Pavir.3NG215800, Pavir.3NG215900, Pavir.3NG216100, Pavir.3NG216200, Pavir.3NG216600, Pavir.3NG217000, Pavir.3NG217200, Pavir.3NG217500,
Pavir.3NG218100, Pavir.3NG218400, Pavir.3NG219100, Pavir.3NG219400, Pavir.3NG219500, Pavir.3NG219600, Pavir.3NG219800, Pavir.3NG220900, Pavir.3NG221000, Pavir.3NG222200, Pavir.3NG222800, Pavir.3NG222900, Pavir.3NG223200, Pavir.3NG223900, Pavir.3NG224600, Pavir.3NG224700, Pavir.3NG224800, Pavir.3NG224900, Pavir.3NG225200, Pavir.3NG225300, Pavir.3NG225500, Pavir.3NG225800, Pavir.3NG225900, Pavir.3NG226000, Pavir.3NG226500,
Pavir.3NG226600, Pavir.3NG226800, Pavir.3NG227900, Pavir.3NG228200, Pavir.3NG228300, Pavir.3NG228700, Pavir.3NG229600, Pavir.3NG229700, Pavir.3NG229800, Pavir.3NG229900, Pavir.3NG230500, Pavir.3NG231200, Pavir.3NG232100, Pavir.3NG233100, Pavir.3NG233300, Pavir.3NG233500, Pavir.3NG234100, Pavir.3NG234500, Pavir.3NG234700, Pavir.3NG235400, Pavir.3NG235600, Pavir.3NG235800, Pavir.3NG235900, Pavir.3NG237200, Pavir.3NG237800,
Pavir.3NG238200, Pavir.3NG238300, Pavir.3NG238900, Pavir.3NG239200, Pavir.3NG239400, Pavir.3NG239600, Pavir.3NG239700, Pavir.3NG239900, Pavir.3NG240300, Pavir.3NG240700, Pavir.3NG241100, Pavir.3NG241200, Pavir.3NG241400, Pavir.3NG241500, Pavir.3NG241800, Pavir.3NG242000, Pavir.3NG242300, Pavir.3NG242500, Pavir.3NG242600, Pavir.3NG244100, Pavir.3NG244400, Pavir.3NG244500, Pavir.3NG245400, Pavir.3NG245900, Pavir.3NG246000,
Pavir.3NG246300, Pavir.3NG246400, Pavir.3NG247200, Pavir.3NG247800, Pavir.3NG248400, Pavir.3NG248600, Pavir.3NG249500, Pavir.3NG250700, Pavir.3NG251600, Pavir.3NG252700, Pavir.3NG253500, Pavir.3NG253600, Pavir.3NG253800, Pavir.3NG253900, Pavir.3NG254000, Pavir.3NG254700, Pavir.3NG255100, Pavir.3NG255500, Pavir.3NG255700, Pavir.3NG255800, Pavir.3NG256900, Pavir.3NG257900, Pavir.3NG258300, Pavir.3NG258800, Pavir.3NG258900,
Pavir.3NG259000, Pavir.3NG259300, Pavir.3NG259400, Pavir.3NG259700, Pavir.3NG260100, Pavir.3NG260400, Pavir.3NG260900, Pavir.3NG261400, Pavir.3NG261800, Pavir.3NG262000, Pavir.3NG263000, Pavir.3NG263300, Pavir.3NG263600, Pavir.3NG263700, Pavir.3NG263800, Pavir.3NG263900, Pavir.3NG264000, Pavir.3NG264600, Pavir.3NG265000, Pavir.3NG265200, Pavir.3NG266000, Pavir.3NG266100, Pavir.3NG266500, Pavir.3NG267500, Pavir.3NG268200,
Pavir.3NG269100, Pavir.3NG269400, Pavir.3NG269600, Pavir.3NG270200, Pavir.3NG270800, Pavir.3NG271100, Pavir.3NG271600, Pavir.3NG272500, Pavir.3NG272700, Pavir.3NG272800, Pavir.3NG273000, Pavir.3NG273200, Pavir.3NG273700, Pavir.3NG273900, Pavir.3NG275100, Pavir.3NG275200, Pavir.3NG275900, Pavir.3NG276100, Pavir.3NG276400, Pavir.3NG276500, Pavir.3NG276700, Pavir.3NG277000, Pavir.3NG277100, Pavir.3NG277600, Pavir.3NG278000,
Pavir.3NG278300, Pavir.3NG278800, Pavir.3NG278900, Pavir.3NG279600, Pavir.3NG279800, Pavir.3NG280100, Pavir.3NG280700, Pavir.3NG280900, Pavir.3NG281200, Pavir.3NG281900, Pavir.3NG282300, Pavir.3NG282700, Pavir.3NG282800, Pavir.3NG282900, Pavir.3NG283100, Pavir.3NG283400, Pavir.3NG283500, Pavir.3NG284100, Pavir.3NG284300, Pavir.3NG284500, Pavir.3NG284600, Pavir.3NG285500, Pavir.3NG285600, Pavir.3NG285900, Pavir.3NG286200,
Pavir.3NG286500, Pavir.3NG286600, Pavir.3NG286700, Pavir.3NG287300, Pavir.3NG287500, Pavir.3NG287600, Pavir.3NG287700, Pavir.3NG287900, Pavir.3NG288300, Pavir.3NG288600, Pavir.3NG288700, Pavir.3NG288800, Pavir.3NG289100, Pavir.3NG289200, Pavir.3NG289400, Pavir.3NG290200, Pavir.3NG290700, Pavir.3NG291200, Pavir.3NG291700, Pavir.3NG292300, Pavir.3NG293200, Pavir.3NG293600, Pavir.3NG293900, Pavir.3NG294600, Pavir.3NG295900,
Pavir.3NG296000, Pavir.3NG297100, Pavir.3NG297200, Pavir.3NG298500, Pavir.3NG298700, Pavir.3NG299400, Pavir.3NG300300, Pavir.3NG300600, Pavir.3NG301600, Pavir.3NG301800, Pavir.3NG302600, Pavir.3NG302800, Pavir.3NG303200, Pavir.3NG303300, Pavir.3NG303400, Pavir.3NG304100, Pavir.3NG304700, Pavir.3NG305300, Pavir.3NG305700, Pavir.3NG305800, Pavir.3NG305900, Pavir.3NG306000, Pavir.3NG306200, Pavir.3NG306600, Pavir.3NG307300,
Pavir.3NG307600, Pavir.3NG307800, Pavir.3NG308600, Pavir.3NG309400, Pavir.3NG309600, Pavir.3NG309900, Pavir.3NG310200, Pavir.3NG310400, Pavir.3NG310500, Pavir.3NG311400, Pavir.3NG311800, Pavir.3NG312400, Pavir.3NG312800, Pavir.3NG313300, Pavir.3NG313600, Pavir.3NG314300, Pavir.3NG314400, Pavir.3NG314500, Pavir.3NG315900, Pavir.3NG316000, Pavir.3NG316400, Pavir.3NG316700, Pavir.3NG317000, Pavir.3NG317500, Pavir.3NG318200,
Pavir.3NG318500, Pavir.3NG318800, Pavir.3NG319100, Pavir.3NG319300, Pavir.3NG319500, Pavir.3NG319600, Pavir.3NG319800, Pavir.3NG319900, Pavir.3NG320300, Pavir.3NG321100, Pavir.3NG321200, Pavir.3NG321300, Pavir.3NG321700, Pavir.3NG321900, Pavir.3NG322100, Pavir.3NG322300, Pavir.3NG322400, Pavir.3NG324800, Pavir.3NG324900, Pavir.3NG325400, Pavir.3NG325800, Pavir.3NG325900, Pavir.3NG326300, Pavir.3NG326700, Pavir.3NG328700,
Pavir.3NG328800, Pavir.3NG328900, Pavir.4KG001100, Pavir.4KG001300, Pavir.4KG001900, Pavir.4KG002200, Pavir.4KG002300, Pavir.4KG002800, Pavir.4KG002900, Pavir.4KG003000, Pavir.4KG004100, Pavir.4KG004200, Pavir.4KG005500, Pavir.4KG005700, Pavir.4KG007300, Pavir.4KG008100, Pavir.4KG009100, Pavir.4KG010100, Pavir.4KG010400, Pavir.4KG010800, Pavir.4KG011000, Pavir.4KG011100, Pavir.4KG011200, Pavir.4KG011300, Pavir.4KG011700,
Pavir.4KG011900, Pavir.4KG012000, Pavir.4KG012400, Pavir.4KG013000, Pavir.4KG013100, Pavir.4KG013600, Pavir.4KG014500, Pavir.4KG014600, Pavir.4KG016000, Pavir.4KG016100, Pavir.4KG017000, Pavir.4KG017100, Pavir.4KG017800, Pavir.4KG018000, Pavir.4KG019000, Pavir.4KG019200, Pavir.4KG019400, Pavir.4KG019500, Pavir.4KG019700, Pavir.4KG020000, Pavir.4KG020100, Pavir.4KG020200, Pavir.4KG020700, Pavir.4KG020800, Pavir.4KG020900,
Pavir.4KG021000, Pavir.4KG021700, Pavir.4KG022400, Pavir.4KG022500, Pavir.4KG022600, Pavir.4KG022700, Pavir.4KG022800, Pavir.4KG023100, Pavir.4KG023600, Pavir.4KG023700, Pavir.4KG024100, Pavir.4KG024400, Pavir.4KG024700, Pavir.4KG024800, Pavir.4KG025100, Pavir.4KG025500, Pavir.4KG026100, Pavir.4KG026800, Pavir.4KG027500, Pavir.4KG027700, Pavir.4KG027800, Pavir.4KG029300, Pavir.4KG029500, Pavir.4KG030200, Pavir.4KG030500,
Pavir.4KG031400, Pavir.4KG031700, Pavir.4KG031800, Pavir.4KG032300, Pavir.4KG032400, Pavir.4KG032600, Pavir.4KG032900, Pavir.4KG033300, Pavir.4KG033700, Pavir.4KG034100, Pavir.4KG034200, Pavir.4KG034300, Pavir.4KG034900, Pavir.4KG035400, Pavir.4KG036000, Pavir.4KG036900, Pavir.4KG037000, Pavir.4KG037100, Pavir.4KG037400, Pavir.4KG037800, Pavir.4KG038700, Pavir.4KG039200, Pavir.4KG040600, Pavir.4KG040700, Pavir.4KG040900,
Pavir.4KG041100, Pavir.4KG041300, Pavir.4KG041400, Pavir.4KG041800, Pavir.4KG041900, Pavir.4KG042500, Pavir.4KG043100, Pavir.4KG044000, Pavir.4KG044200, Pavir.4KG044400, Pavir.4KG044700, Pavir.4KG044800, Pavir.4KG044900, Pavir.4KG045300, Pavir.4KG045400, Pavir.4KG046000, Pavir.4KG046200, Pavir.4KG046300, Pavir.4KG046600, Pavir.4KG047000, Pavir.4KG047600, Pavir.4KG047900, Pavir.4KG048800, Pavir.4KG048900, Pavir.4KG049200,
Pavir.4KG050000, Pavir.4KG050200, Pavir.4KG050400, Pavir.4KG050500, Pavir.4KG050600, Pavir.4KG050900, Pavir.4KG051300, Pavir.4KG051500, Pavir.4KG051700, Pavir.4KG051800, Pavir.4KG052000, Pavir.4KG052200, Pavir.4KG053000, Pavir.4KG053200, Pavir.4KG053400, Pavir.4KG053900, Pavir.4KG054200, Pavir.4KG054500, Pavir.4KG054600, Pavir.4KG054700, Pavir.4KG056300, Pavir.4KG056500, Pavir.4KG056800, Pavir.4KG057000, Pavir.4KG057300,
Pavir.4KG057400, Pavir.4KG058200, Pavir.4KG058300, Pavir.4KG059500, Pavir.4KG061100, Pavir.4KG061500, Pavir.4KG062100, Pavir.4KG062600, Pavir.4KG063000, Pavir.4KG063100, Pavir.4KG063600, Pavir.4KG063700, Pavir.4KG063800, Pavir.4KG064000, Pavir.4KG064800, Pavir.4KG064900, Pavir.4KG065900, Pavir.4KG066400, Pavir.4KG067200, Pavir.4KG067300, Pavir.4KG067600, Pavir.4KG067800, Pavir.4KG068100, Pavir.4KG068200, Pavir.4KG068700,
Pavir.4KG068900, Pavir.4KG069700, Pavir.4KG070200, Pavir.4KG070300, Pavir.4KG070600, Pavir.4KG070900, Pavir.4KG071000, Pavir.4KG071200, Pavir.4KG071300, Pavir.4KG071700, Pavir.4KG071800, Pavir.4KG071900, Pavir.4KG072000, Pavir.4KG074200, Pavir.4KG074400, Pavir.4KG075000, Pavir.4KG077000, Pavir.4KG077100, Pavir.4KG077300, Pavir.4KG077500, Pavir.4KG077600, Pavir.4KG077700, Pavir.4KG077900, Pavir.4KG078000, Pavir.4KG078300,
Pavir.4KG078600, Pavir.4KG079300, Pavir.4KG079500, Pavir.4KG079900, Pavir.4KG080100, Pavir.4KG080200, Pavir.4KG080300, Pavir.4KG080900, Pavir.4KG081400, Pavir.4KG081500, Pavir.4KG081700, Pavir.4KG082200, Pavir.4KG083300, Pavir.4KG083400, Pavir.4KG083500, Pavir.4KG083800, Pavir.4KG084100, Pavir.4KG084300, Pavir.4KG084400, Pavir.4KG084500, Pavir.4KG084600, Pavir.4KG084900, Pavir.4KG085100, Pavir.4KG085200, Pavir.4KG085800
